A KEGG organism pathway
Organism: Streptomyces globosus (Prokaryotes > Bacteria > Actinomycetota > Streptomyces)
Projected from a reference pathway through KEGG orthologs, so not all of it need apply to this organism.

Reactions:
1-Hydroxymethylnaphthalene => 1-Naphthaldehyde. 1-Hydroxymethylnaphthalene + NAD+ <=> 1-Naphthaldehyde + NADH + H+ (R06917, EC 1.1.1.1). Catalysed by S-(hydroxymethyl)glutathione dehydrogenase / alcohol dehydrogenase: C0216_21905, C0216_24505.
(2-Naphthyl)methanol => 2-Naphthaldehyde. (2-Naphthyl)methanol + NAD+ <=> 2-Naphthaldehyde + NADH + H+ (R06927, EC 1.1.1.1). Catalysed by S-(hydroxymethyl)glutathione dehydrogenase / alcohol dehydrogenase: C0216_21905, C0216_24505.

Compounds on the reference map, across all species:
Catechol; Succinyl-CoA; 2,5-Dihydroxybenzoate; Salicylate; Naphthalene; (2-Naphthyl)methanol; 2,3-Dihydroxytoluene; Naphthalene-1,2-diol; 1-Hydroxy-2-naphthoate; cis-1,2-Dihydronaphthalene-1,2-diol; Salicylaldehyde; trans-o-Hydroxybenzylidenepyruvate; 2-Hydroxychromene-2-carboxylate; 4-Methylcatechol; 1-Methylnaphthalene; cis-1,2-Dihydroxy-1,2-dihydro-8-methylnaphthalene; 1,2-Dihydroxy-8-methylnaphthalene; 2-Hydroxy-8-methylchromene-2-carboxylate; 2-Hydroxy-3-methylbenzalpyruvate; 3-Methylsalicylaldehyde; 3-Methylsalicylate; 1-Hydroxymethylnaphthalene; 1-Naphthaldehyde; 1-Naphthoic acid; cis-1,2-Dihydroxy-1,2-dihydro-8-carboxynaphthalene; 1,2-Dihydroxy-8-carboxynaphthalene; 2-Carboxy-2-hydroxy-8-carboxychromene; 2-Hydroxy-3-carboxybenzalpyruvate; 3-Formylsalicylic acid; 2-Hydroxyisophthalic acid; 2-Methylnaphthalene; 2-Naphthaldehyde; 4-Formylsalicylic acid; 2-Naphthoic acid; cis-1,2-Dihydroxy-1,2-dihydro-7-methylnaphthalene; 4-Methylsalicylate; cis-1,2-Dihydroxy-1,2-dihydro-7-hydroxymethylnaphthalene; 1,2-Dihydroxy-7-hydroxymethylnaphthalene; 2-Hydroxy-7-hydroxymethylchromene-2-carboxylate; 2-Hydroxy-4-hydroxymethylbenzalpyruvate; 4-Hydroxymethylsalicylaldehyde; 4-Hydroxymethylsalicylate; 4-Hydroxymethylcatechol; 5,6,7,8-Tetrahydro-2-naphthoic acid; cis-2-Carboxycyclohexyl-acetic acid; Decahydro-2-naphthoic acid; Tetralin; 2-Naphtylmethylsuccinic acid; Naphthyl-2-methyl-succinyl-CoA; Naphthyl-2-methylene-succinyl-CoA; Naphthyl-2-hydroxymethyl-succinyl CoA; Naphthyl-2-oxomethyl-succinyl-CoA; 2-Naphthoyl-CoA; 1,6-Naphthalenedisulfonic acid; 2,6-Naphthalenedisulfonic acid; 1,2-Dihydroxynaphthalene-6-sulfonate; (Z)-4-(2-Hydroxy-5-sulfonatophenyl)-2-oxo-3-butenoate; 5-Sulfosalicylate; 1-Naphthalenesulfonic acid; 2-Naphthalenesulfonic acid

The pathway described above: Naphthalene degradation - Streptomyces globosus
KEGG pathway sgz00626
Class: Metabolism > Xenobiotics biodegradation and metabolism

Related pathways:
Tyrosine metabolism; Benzoate degradation; Xylene degradation
